Organism: Mucilaginibacter ginsenosidivorans. Proteins placed by automatic annotation (unreviewed entries).

Sub-pathway: D-xylulose 5-phosphate from L-arabinose (bacterial route)
Step 1 of 3: L-arabinose isomerase (EC 5.3.1.4). Genes: araA (FRZ54_19220, A0A5B8V045)
  beta-L-arabinopyranose = L-ribulose [RHEA:14821]
Step 2 of 3: ribulokinase (EC 2.7.1.16). Genes: FRZ54_19230 (A0A5B8V1S5)
  L-ribulose + ATP = L-ribulose 5-phosphate + ADP + H(+) [RHEA:22072]

Pathway: L-arabinose degradation via L-ribulose (carbohydrate degradation) in Mucilaginibacter ginsenosidivorans.
